IMP biosynthesis via salvage pathway in Colobus angolensis palliatus

Class: Purine metabolism. Proteins placed by automatic annotation (unreviewed entries).

Sub-pathway: IMP from AMP
Step 1 of 1: AMP deaminase (EC 3.5.4.6). Genes: ENSCANG00000029526.1 (A0A2K5I6L5), ENSCANG00000035494.1 (A0A2K5J5K3), ENSCANG00000039419.1 (A0A2K5JRP6)
  AMP + H2O + H(+) = IMP + NH4(+) [RHEA:14777]

Sub-pathway: IMP from hypoxanthine
Step 1 of 1: hypoxanthine phosphoribosyltransferase (EC 2.4.2.8). Genes: ENSCANG00000034091.1 (A0A2K5IX82)
  IMP + diphosphate = hypoxanthine + 5-phospho-alpha-D-ribose 1-diphosphate [RHEA:17973]
Step 1 of 1: hypoxanthine phosphoribosyltransferase (EC 2.4.2.8). Genes: ENSCANG00000014452.1 (A0A2K5HIH7)
  IMP + diphosphate = hypoxanthine + 5-phospho-alpha-D-ribose 1-diphosphate [RHEA:17973]
  GMP + diphosphate = guanine + 5-phospho-alpha-D-ribose 1-diphosphate [RHEA:25424]
Step 1 of 1: hypoxanthine phosphoribosyltransferase (EC 2.4.2.8). Genes: ENSCANG00000014452.1 (A0A2K5HIJ4)
  GMP + diphosphate = guanine + 5-phospho-alpha-D-ribose 1-diphosphate [RHEA:25424]
  IMP + diphosphate = hypoxanthine + 5-phospho-alpha-D-ribose 1-diphosphate [RHEA:17973]
